Organism: Solanum pennellii
Source: PlantRegMap
Method: promoter scan with the factor's binding motif, no further support

Genes with the motif in their promoter (494):
Sopen00g001440, Sopen00g001550, Sopen00g001800, Sopen00g001840, Sopen00g001850, Sopen00g002190, Sopen00g002220, Sopen00g002230, Sopen00g002260, Sopen00g002810, Sopen00g002830, Sopen00g003280, Sopen00g003450, Sopen00g003780, Sopen00g004120, Sopen00g004830, Sopen00g005960, Sopen00g006740, Sopen00g006750, Sopen00g007010, Sopen00g007070, Sopen00g007440, Sopen00g008130, Sopen00g009590, Sopen00g011360,
Sopen00g011800, Sopen00g011910, Sopen00g012160, Sopen00g012240, Sopen00g013130, Sopen00g013140, Sopen00g013760, Sopen00g014150, Sopen00g014350, Sopen01g001230, Sopen01g003010, Sopen01g004090, Sopen01g005140, Sopen01g007110, Sopen01g010150, Sopen01g011040, Sopen01g011980, Sopen01g012080, Sopen01g013840, Sopen01g016210, Sopen01g017850, Sopen01g017900, Sopen01g017960, Sopen01g017970, Sopen01g018100,
Sopen01g020060, Sopen01g020070, Sopen01g020170, Sopen01g020790, Sopen01g020910, Sopen01g020950, Sopen01g022520, Sopen01g022600, Sopen01g023660, Sopen01g023680, Sopen01g027850, Sopen01g030880, Sopen01g033050, Sopen01g033330, Sopen01g035300, Sopen01g037230, Sopen01g037240, Sopen01g037780, Sopen01g038160, Sopen01g045470, Sopen01g048410, Sopen01g048920, Sopen01g049710, Sopen01g051700, Sopen01g052060,
Sopen01g052080, Sopen01g053270, Sopen01g053810, Sopen02g002310, Sopen02g002680, Sopen02g003630, Sopen02g004620, Sopen02g004760, Sopen02g005610, Sopen02g005950, Sopen02g005960, Sopen02g007110, Sopen02g008490, Sopen02g009060, Sopen02g009160, Sopen02g010650, Sopen02g010870, Sopen02g011080, Sopen02g012760, Sopen02g012770, Sopen02g013110, Sopen02g013180, Sopen02g013740, Sopen02g014580, Sopen02g014700,
Sopen02g015530, Sopen02g016290, Sopen02g016930, Sopen02g019050, Sopen02g019710, Sopen02g023040, Sopen02g023460, Sopen02g025310, Sopen02g025700, Sopen02g025740, Sopen02g025850, Sopen02g025900, Sopen02g026940, Sopen02g027640, Sopen02g027880, Sopen02g029350, Sopen02g031230, Sopen02g033070, Sopen02g035250, Sopen02g036790, Sopen02g037910, Sopen02g038840, Sopen02g039040, Sopen02g039230, Sopen03g004830,
Sopen03g005590, Sopen03g008460, Sopen03g008600, Sopen03g008750, Sopen03g009800, Sopen03g010350, Sopen03g013560, Sopen03g017820, Sopen03g018800, Sopen03g019760, Sopen03g019770, Sopen03g020630, Sopen03g020920, Sopen03g021280, Sopen03g021430, Sopen03g021480, Sopen03g024080, Sopen03g024130, Sopen03g025700, Sopen03g025980, Sopen03g026370, Sopen03g027670, Sopen03g028640, Sopen03g029980, Sopen03g031620,
Sopen03g033520, Sopen03g035390, Sopen03g035820, Sopen03g035970, Sopen03g036250, Sopen03g036640, Sopen03g036750, Sopen03g037390, Sopen03g038940, Sopen03g039540, Sopen04g001030, Sopen04g001880, Sopen04g001890, Sopen04g003410, Sopen04g006550, Sopen04g006590, Sopen04g006970, Sopen04g007580, Sopen04g007820, Sopen04g008050, Sopen04g010630, Sopen04g011290, Sopen04g011340, Sopen04g011850, Sopen04g013030,
Sopen04g013720, Sopen04g014140, Sopen04g014700, Sopen04g015220, Sopen04g015360, Sopen04g015400, Sopen04g015430, Sopen04g015450, Sopen04g015470, Sopen04g016040, Sopen04g016050, Sopen04g016710, Sopen04g017070, Sopen04g017100, Sopen04g017760, Sopen04g018650, Sopen04g020020, Sopen04g021080, Sopen04g022140, Sopen04g022460, Sopen04g023570, Sopen04g023830, Sopen04g024040, Sopen04g024420, Sopen04g024590,
Sopen04g026670, Sopen04g030850, Sopen04g031850, Sopen05g002590, Sopen05g004240, Sopen05g005350, Sopen05g006380, Sopen05g006990, Sopen05g008130, Sopen05g009190, Sopen05g010450, Sopen05g011490, Sopen05g011690, Sopen05g011910, Sopen05g012430, Sopen05g012790, Sopen05g012830, Sopen05g013340, Sopen05g014160, Sopen05g015140, Sopen05g016520, Sopen05g017330, Sopen05g017820, Sopen05g017830, Sopen05g017870,
Sopen05g017890, Sopen05g018020, Sopen05g018490, Sopen05g019770, Sopen05g019920, Sopen05g019950, Sopen05g020020, Sopen05g020900, Sopen05g022130, Sopen05g022430, Sopen05g022900, Sopen05g023180, Sopen05g023680, Sopen05g026020, Sopen05g027370, Sopen05g027650, Sopen05g031040, Sopen06g004320, Sopen06g004330, Sopen06g004870, Sopen06g004880, Sopen06g005000, Sopen06g005010, Sopen06g005380, Sopen06g006110,
Sopen06g006270, Sopen06g007550, Sopen06g008180, Sopen06g008410, Sopen06g008770, Sopen06g008840, Sopen06g009240, Sopen06g009830, Sopen06g012340, Sopen06g012360, Sopen06g012390, Sopen06g013080, Sopen06g013370, Sopen06g013510, Sopen06g014040, Sopen06g014120, Sopen06g014210, Sopen06g014980, Sopen06g015160, Sopen06g016780, Sopen06g018010, Sopen06g018420, Sopen06g018970, Sopen06g019560, Sopen06g020840,
Sopen06g021190, Sopen06g023520, Sopen06g024390, Sopen06g026270, Sopen06g026650, Sopen06g027770, Sopen06g029570, Sopen06g033250, Sopen06g034320, Sopen06g035770, Sopen07g003260, Sopen07g003920, Sopen07g004070, Sopen07g004750, Sopen07g005370, Sopen07g008990, Sopen07g009480, Sopen07g009650, Sopen07g009680, Sopen07g009700, Sopen07g009710, Sopen07g009750, Sopen07g010130, Sopen07g011070, Sopen07g011530,
Sopen07g011950, Sopen07g012010, Sopen07g012630, Sopen07g012740, Sopen07g012800, Sopen07g013780, Sopen07g014080, Sopen07g015050, Sopen07g016360, Sopen07g016450, Sopen07g017360, Sopen07g017820, Sopen07g017970, Sopen07g018410, Sopen07g018420, Sopen07g019660, Sopen07g020020, Sopen07g022030, Sopen07g022300, Sopen07g028100, Sopen07g029060, Sopen07g029200, Sopen07g030230, Sopen07g031520, Sopen08g004570,
Sopen08g005380, Sopen08g006480, Sopen08g007100, Sopen08g007580, Sopen08g007610, Sopen08g007720, Sopen08g008100, Sopen08g009580, Sopen08g010110, Sopen08g010180, Sopen08g010250, Sopen08g010320, Sopen08g011600, Sopen08g012590, Sopen08g012940, Sopen08g014120, Sopen08g014540, Sopen08g015130, Sopen08g016130, Sopen08g016180, Sopen08g016190, Sopen08g016230, Sopen08g016900, Sopen08g016910, Sopen08g022730,
Sopen08g025090, Sopen08g025820, Sopen08g026090, Sopen08g027330, Sopen08g030470, Sopen09g001100, Sopen09g002080, Sopen09g002700, Sopen09g005190, Sopen09g005250, Sopen09g005610, Sopen09g006900, Sopen09g007450, Sopen09g008350, Sopen09g008890, Sopen09g010930, Sopen09g011000, Sopen09g011330, Sopen09g012800, Sopen09g015110, Sopen09g016960, Sopen09g017570, Sopen09g017800, Sopen09g018820, Sopen09g019980,
Sopen09g021210, Sopen09g022220, Sopen09g023210, Sopen09g023250, Sopen09g026340, Sopen09g026760, Sopen09g027410, Sopen09g031020, Sopen09g032950, Sopen09g033100, Sopen09g034250, Sopen10g001170, Sopen10g001490, Sopen10g002520, Sopen10g006470, Sopen10g007720, Sopen10g007900, Sopen10g007930, Sopen10g008160, Sopen10g010560, Sopen10g010920, Sopen10g011490, Sopen10g011750, Sopen10g012320, Sopen10g013690,
Sopen10g014160, Sopen10g014890, Sopen10g016300, Sopen10g016740, Sopen10g017060, Sopen10g017590, Sopen10g017930, Sopen10g019870, Sopen10g020230, Sopen10g021170, Sopen10g023170, Sopen10g023550, Sopen10g023570, Sopen10g024090, Sopen10g024150, Sopen10g024560, Sopen10g024960, Sopen10g025210, Sopen10g026210, Sopen10g026760, Sopen10g027790, Sopen10g032370, Sopen10g032670, Sopen10g035070, Sopen11g007820,
Sopen11g008000, Sopen11g009790, Sopen11g010580, Sopen11g011390, Sopen11g012860, Sopen11g012870, Sopen11g012880, Sopen11g012900, Sopen11g013960, Sopen11g014460, Sopen11g015270, Sopen11g015280, Sopen11g015370, Sopen11g016420, Sopen11g018370, Sopen11g018690, Sopen11g018820, Sopen11g020340, Sopen11g020860, Sopen11g021320, Sopen11g021670, Sopen11g022720, Sopen11g022930, Sopen11g023070, Sopen11g023250,
Sopen11g026460, Sopen11g026920, Sopen11g027000, Sopen11g027670, Sopen11g027910, Sopen11g028000, Sopen11g028450, Sopen11g029440, Sopen11g029970, Sopen12g005420, Sopen12g006230, Sopen12g008200, Sopen12g008520, Sopen12g009340, Sopen12g010290, Sopen12g010790, Sopen12g011100, Sopen12g013660, Sopen12g014470, Sopen12g015330, Sopen12g017100, Sopen12g017400, Sopen12g017740, Sopen12g018470, Sopen12g018700,
Sopen12g020170, Sopen12g020990, Sopen12g021040, Sopen12g021590, Sopen12g024850, Sopen12g025170, Sopen12g025380, Sopen12g025390, Sopen12g025430, Sopen12g025470, Sopen12g025480, Sopen12g025510, Sopen12g025540, Sopen12g025820, Sopen12g025930, Sopen12g026430, Sopen12g027290, Sopen12g028590, Sopen12g034010

Regulon: Sopen03g005820 targets
